Isoprenoid biosynthesis in Bacterioplanoides SCSIO 12839

Genome GCF_024397975.1 (Gammaproteobacteria); 10 of 18 orthologous groups present.

- GlpA, Glycerol-3-phosphate dehydrogenase (COG0578; EC 1.1.5.3): KFF03_RS10655 (WP_255856878.1, 572 aa)
  a quinone + sn-glycerol 3-phosphate = dihydroxyacetone phosphate + a quinol
- GpsA, Glycerol-3-phosphate dehydrogenase (COG0240; EC 1.1.1.94): KFF03_RS09365 (WP_255856631.1, 341 aa)
  (1) sn-glycerol 3-phosphate + NAD(+) = dihydroxyacetone phosphate + NADH + H(+). (2) sn-glycerol 3-phosphate + NADP(+) = dihydroxyacetone phosphate + NADPH + H(+)
- HMG1, Hydroxymethylglutaryl-CoA reductase (COG1257; EC 1.1.1.34): KFF03_RS05510 (WP_255859521.1, 959 aa)
  (R)-mevalonate + 2 NADP(+) + CoA = (3S)-3-hydroxy-3-methylglutaryl-CoA + 2 NADPH + 2 H(+)
- Dxr, 1-deoxy-D-xylulose 5-phosphate reductoisomerase (COG0743; EC 1.1.1.267): KFF03_RS03955 (WP_255859035.1, 396 aa)
  2-C-methyl-D-erythritol 4-phosphate + NADP(+) = 1-deoxy-D-xylulose 5-phosphate + NADPH + H(+)
- IspA, Geranylgeranyl pyrophosphate synthase (COG0142; EC 2.5.1.10): KFF03_RS01450 (WP_255858501.1, 292 aa), KFF03_RS14745 (WP_255857676.1, 322 aa)
  isopentenyl diphosphate + (2E)-geranyl diphosphate = (2E,6E)-farnesyl diphosphate + diphosphate
- IspD, 2-C-methyl-D-erythritol 4-phosphate cytidylyltransferase (COG1211; EC 2.7.7.60): KFF03_RS13985 (WP_255857535.1, 258 aa)
  2-C-methyl-D-erythritol 4-phosphate + CTP + H(+) = 4-CDP-2-C-methyl-D-erythritol + diphosphate
- IspE, 4-diphosphocytidyl-2-C-methyl-D-erythritol 2-phosphate synthase (COG1947; EC 2.7.1.148): KFF03_RS04810 (WP_255859273.1, 288 aa)
  4-CDP-2-C-methyl-D-erythritol + ATP = 4-CDP-2-C-methyl-D-erythritol 2-phosphate + ADP + H(+)
- IspF, 2-C-methyl-D-erythritol 2,4-cyclodiphosphate synthase (COG0245; EC 4.6.1.12): KFF03_RS13980 (WP_304941503.1, 158 aa)
  4-CDP-2-C-methyl-D-erythritol 2-phosphate = 2-C-methyl-D-erythritol 2,4-cyclic diphosphate + CMP
- IspG, 4-hydroxy-3-methylbut-2-enyl diphosphate synthase IspG/GcpE (COG0821; EC 1.17.7.1;EC 1.17.7.3): KFF03_RS12850 (WP_255857324.1, 372 aa)
  (2E)-4-hydroxy-3-methylbut-2-enyl diphosphate + 2 oxidized [2Fe-2S]-[ferredoxin] + H2O = 2-C-methyl-D-erythritol 2,4-cyclic diphosphate + 2 reduced [2Fe-2S]-[ferredoxin] + H(+); (2E)-4-hydroxy-3-methylbut-2-enyl diphosphate + oxidized [flavodoxin] + H2O + 2 H(+) = 2-C-methyl-D-erythritol 2,4-cyclic diphosphate + reduced [flavodoxin]
- IspH, 4-Hydroxy-3-methylbut-2-enyl diphosphate reductase IspH (COG0761; EC 1.17.7.4): KFF03_RS14685 (WP_255857666.1, 315 aa)
  (1) isopentenyl diphosphate + 2 oxidized [2Fe-2S]-[ferredoxin] + H2O = (2E)-4-hydroxy-3-methylbut-2-enyl diphosphate + 2 reduced [2Fe-2S]-[ferredoxin] + 2 H(+). (2) dimethylallyl diphosphate + 2 oxidized [2Fe-2S]-[ferredoxin] + H2O = (2E)-4-hydroxy-3-methylbut-2-enyl diphosphate + 2 reduced [2Fe-2S]-[ferredoxin] + 2 H(+)
Not found in this genome: DAK1 (COG2376), GldA (COG0371), PksG (COG3425), ERG12 (COG1577), ERG8 (COG3890), MVD1 (COG3407), Idi (COG1443), LldD (COG1304)
